Protein glycosylation in Colletotrichum gloeosporioides

Class: Protein modification. Proteins placed by automatic annotation (unreviewed entries).

Member: UDP-N-acetylglucosamine--dolichyl-phosphate N-acetylglucosaminephosphotransferase (EC 2.7.8.15). Genes: GCG54_00008096 (A0A8H4CMM9)
  a di-trans,poly-cis-dolichyl phosphate + UDP-N-acetyl-alpha-D-glucosamine = an N-acetyl-alpha-D-glucosaminyl-diphospho-di-trans,poly-cis-dolichol + UMP [RHEA:13289]
Member: dolichyldiphosphatase (EC 3.6.1.43). Genes: GCG54_00001683 (A0A8H4CX05)
  a di-trans,poly-cis-dolichyl diphosphate + H2O = a di-trans,poly-cis-dolichyl phosphate + phosphate + H(+) [RHEA:14385]
Member: dolichyl-phosphate beta-D-mannosyltransferase (EC 2.4.1.83). Genes: GCG54_00010241 (A0A8H4CC49)
  a di-trans,poly-cis-dolichyl phosphate + GDP-alpha-D-mannose = a di-trans,poly-cis-dolichyl beta-D-mannosyl phosphate + GDP [RHEA:21184]
Member: dolichyl-diphosphooligosaccharide--protein glycotransferase (EC 2.4.99.18). Genes: GCG54_00009970 (A0A8H4FVR9)
  a di-trans,poly-cis-dolichyl diphosphooligosaccharide + L-asparaginyl-[protein] = N(4)-(oligosaccharide-(1->4)-N-acetyl-beta-D-glucosaminyl-(1->4)-N-acetyl-beta-D-glucosaminyl)-L-asparaginyl-[protein] + a di-trans,poly-cis-dolichyl diphosphate + H(+) [RHEA:22980]
Member: GDP-Man:Man2GlcNAc2-PP-dolichol alpha-1,6-mannosyltransferase (EC 2.4.1.257); GDP-Man:Man1GlcNAc2-PP-dolichol alpha-1,3-mannosyltransferase (EC 2.4.1.132). Genes: GCG54_00002964 (A0A8H4FRS3)
  an alpha-D-Man-(1->3)-beta-D-Man-(1->4)-beta-D-GlcNAc-(1->4)-alpha-D-GlcNAc-diphospho-di-trans,poly-cis-dolichol + GDP-alpha-D-mannose = an alpha-D-Man-(1->3)-[alpha-D-Man-(1->6)]-beta-D-Man-(1->4)-beta-D-GlcNAc-(1->4)-alpha-D-GlcNAc-diphospho-di-trans,poly-cis-dolichol + GDP + H(+) [RHEA:29519]
  a beta-D-Man-(1->4)-beta-D-GlcNAc-(1->4)-alpha-D-GlcNAc-diphospho-di-trans,poly-cis-dolichol + GDP-alpha-D-mannose = an alpha-D-Man-(1->3)-beta-D-Man-(1->4)-beta-D-GlcNAc-(1->4)-alpha-D-GlcNAc-diphospho-di-trans,poly-cis-dolichol + GDP + H(+) [RHEA:29515]
Member: GDP-Man:Man3GlcNAc2-PP-dolichol alpha-1,2-mannosyltransferase (EC 2.4.1.131). Genes: GCG54_00002169 (A0A8H4C9D8)
  an alpha-D-Man-(1->3)-[alpha-D-Man-(1->6)]-beta-D-Man-(1->4)-beta-D-GlcNAc-(1->4)-alpha-D-GlcNAc-diphospho-di-trans,poly-cis-dolichol + 2 GDP-alpha-D-mannose = an alpha-D-Man-(1->2)-alpha-D-Man-(1->2)-alpha-D-Man-(1->3)-[alpha-D-Man-(1->6)]-beta-D-Man-(1->4)-beta-D-GlcNAc-(1->4)-alpha-D-GlcNAc-diphospho-di-trans,poly-cis-dolichol + 2 GDP + 2 H(+) [RHEA:29523]
Member: dolichyl-P-Man:Man5GlcNAc2-PP-dolichol alpha-1,3-mannosyltransferase (EC 2.4.1.258). Genes: GCG54_00009504 (A0A8H4CB93)
  an alpha-D-Man-(1->2)-alpha-D-Man-(1->2)-alpha-D-Man-(1->3)-[alpha-D-Man-(1->6)]-beta-D-Man-(1->4)-beta-D-GlcNAc-(1->4)-alpha-D-GlcNAc-diphospho-di-trans,poly-cis-dolichol + a di-trans,poly-cis-dolichyl beta-D-mannosyl phosphate = an alpha-D-Man-(1->2)-alpha-D-Man-(1->2)-alpha-D-Man-(1->3)-[alpha-D-Man-(1->3)-alpha-D-Man-(1->6)]-beta-D-Man-(1->4)-beta-D-GlcNAc-(1->4)-alpha-D-GlcNAc-diphospho-di-trans,poly-cis-dolichol + a di-trans,poly-cis-dolichyl phosphate + H(+) [RHEA:29527]
Member: dolichyl-P-Man:Man7GlcNAc2-PP-dolichol alpha-1,6-mannosyltransferase (EC 2.4.1.260). Genes: GCG54_00004829 (A0A8H4CH32)
  an alpha-D-Man-(1->2)-alpha-D-Man-(1->2)-alpha-D-Man-(1->3)-[alpha-D-Man-(1->2)-alpha-D-Man-(1->3)-alpha-D-Man-(1->6)]-beta-D-Man-(1->4)-beta-D-GlcNAc-(1->4)-alpha-D-GlcNAc-diphospho-di-trans,poly-cis-dolichol + a di-trans,poly-cis-dolichyl beta-D-mannosyl phosphate = an alpha-D-Man-(1->2)-alpha-D-Man-(1->2)-alpha-D-Man-(1->3)-[alpha-D-Man-(1->2)-alpha-D-Man-(1->3)-[alpha-D-Man-(1->6)]-alpha-D-Man-(1->6)]-beta-D-Man-(1->4)-beta-D-GlcNAc-(1->4)-alpha-D-GlcNAc-diphospho-di-trans,poly-cis-dolichol + a di-trans,poly-cis-dolichyl phosphate + H(+) [RHEA:29535]
Member: dolichyl-P-Glc:Glc2Man9GlcNAc2-PP-dolichol alpha-1,2-glucosyltransferase (EC 2.4.1.256). Genes: GCG54_00009525 (A0A8H4FH79)
  an alpha-D-Glc-(1->3)-alpha-D-Glc-(1->3)-alpha-D-Man-(1->2)-alpha-D-Man-(1->2)-alpha-D-Man-(1->3)-[alpha-D-Man-(1->2)-alpha-D-Man-(1->3)-[alpha-D-Man-(1->2)-alpha-D-Man-(1->6)]-alpha-D-Man-(1->6)]-beta-D-Man-(1->4)-beta-D-GlcNAc-(1->4)-alpha-D-GlcNAc-diphospho-di-trans,poly-cis-dolichol + a di-trans,poly-cis-dolichyl beta-D-glucosyl phosphate = a alpha-D-Glc-(1->2)-alpha-D-Glc-(1->3)-alpha-D-Glc-(1->3)-alpha-D-Man-(1->2)-alpha-D-Man-(1->2)-alpha-D-Man-(1->3)-[alpha-D-Man-(1->2)-alpha-D-Man-(1->3)-[alpha-D-Man-(1->2)-alpha-D-Man-(1->6)]-alpha-D-Man-(1->6)]-beta-D-Man-(1->4)-beta-D-GlcNAc-(1->4)-alpha-D-GlcNAc-diphospho-di-trans,poly-cis-dolichol + a di-trans,poly-cis-dolichyl phosphate + H(+) [RHEA:29543]
Member: ditrans,polycis-polyprenyl diphosphate synthase [(2E,6E)-farnesyl diphosphate specific] (EC 2.5.1.87). Genes: GCG54_00004045 (A0A8H4CJ22)
  n isopentenyl diphosphate + (2E,6E)-farnesyl diphosphate = a di-trans,poly-cis-polyprenyl diphosphate + n diphosphate [RHEA:53008]
Member: dolichyl-phosphate-mannose--protein mannosyltransferase (EC 2.4.1.109). Genes: GCG54_00003534 (A0A8H4CAY9), GCG54_00012551 (A0A8H4CE38), GCG54_00004068 (A0A8H4FL09)
  a di-trans,poly-cis-dolichyl beta-D-mannosyl phosphate + L-threonyl-[protein] = 3-O-(alpha-D-mannosyl)-L-threonyl-[protein] + a di-trans,poly-cis-dolichyl phosphate + H(+) [RHEA:53396]
  a di-trans,poly-cis-dolichyl beta-D-mannosyl phosphate + L-seryl-[protein] = 3-O-(alpha-D-mannosyl)-L-seryl-[protein] + a di-trans,poly-cis-dolichyl phosphate + H(+) [RHEA:17377]
Member: mannosyl-oligosaccharide 1,2-alpha-mannosidase (EC 3.2.1.113). Genes: GCG54_00014873 (A0A8H4CDG0), GCG54_00014584 (A0A8H4CXA2), GCG54_00004130 (A0A8H4FK37)
  N(4)-(alpha-D-Man-(1->2)-alpha-D-Man-(1->2)-alpha-D-Man-(1->3)-[alpha-D-Man-(1->3)-[alpha-D-Man-(1->2)-alpha-D-Man-(1->6)]-alpha-D-Man-(1->6)]-beta-D-Man-(1->4)-beta-D-GlcNAc-(1->4)-beta-D-GlcNAc)-L-asparaginyl-[protein] (N-glucan mannose isomer 8A1,2,3B1,3) + 3 H2O = N(4)-(alpha-D-Man-(1->3)-[alpha-D-Man-(1->3)-[alpha-D-Man-(1->6)]-alpha-D-Man-(1->6)]-beta-D-Man-(1->4)-beta-D-GlcNAc-(1->4)-beta-D-GlcNAc)-L-asparaginyl-[protein] (N-glucan mannose isomer 5A1,2) + 3 beta-D-mannose [RHEA:56028]
  N(4)-(alpha-D-Man-(1->2)-alpha-D-Man-(1->2)-alpha-D-Man-(1->3)-[alpha-D-Man-(1->2)-alpha-D-Man-(1->3)-[alpha-D-Man-(1->2)-alpha-D-Man-(1->6)]-alpha-D-Man-(1->6)]-beta-D-Man-(1->4)-beta-D-GlcNAc-(1->4)-beta-D-GlcNAc)-L-asparaginyl-[protein] (N-glucan mannose isomer 9A1,2,3B1,2,3) + 4 H2O = N(4)-(alpha-D-Man-(1->3)-[alpha-D-Man-(1->3)-[alpha-D-Man-(1->6)]-alpha-D-Man-(1->6)]-beta-D-Man-(1->4)-beta-D-GlcNAc-(1->4)-beta-D-GlcNAc)-L-asparaginyl-[protein] (N-glucan mannose isomer 5A1,2) + 4 beta-D-mannose [RHEA:56008]
Member: polyprenal reductase (EC 1.3.1.94). Genes: GCG54_00006686 (A0A8H4CVA2)
  a di-trans,poly-cis-dolichal + NADP(+) = a di-trans,poly-cis-polyprenal + NADPH + H(+) [RHEA:80727]
Other members. Genes: GCG54_00000155 (A0A8H4C659), GCG54_00000149 (A0A8H4C6F6), GCG54_00007738 (A0A8H4CAA8), GCG54_00010164 (A0A8H4CBR3), GCG54_00003241 (A0A8H4CEC1), GCG54_00014335 (A0A8H4CEZ2), GCG54_00007867 (A0A8H4CHG4), GCG54_00005625 (A0A8H4CKM5), GCG54_00000015 (A0A8H4CPF7), GCG54_00015545 (A0A8H4FFM6), GCG54_00005415 (A0A8H4FGK0), GCG54_00008476 (A0A8H4FIX9), GCG54_00004604 (A0A8H4FJN3), GCG54_00004848 (A0A8H4FJY0), GCG54_00007167 (A0A8H4FM25), GCG54_00011467 (A0A8H4FP94), GCG54_00005001 (A0A8H4FRR0), GCG54_00009059 (A0A8H8WNH4)
